A KEGG organism pathway
Organism: Acinetobacter radioresistens (Prokaryotes > Bacteria > other Gammaproteobacteria > Acinetobacter)
Projected from a reference pathway through KEGG orthologs, so not all of it need apply to this organism.
Only part of this genome's gene assignments is listed here.

## Genes
DOM24_04230: NADP-dependent isocitrate dehydrogenase [K00031; EC 1.1.1.42]
DOM24_04245: NADP-dependent isocitrate dehydrogenase [K00031; EC 1.1.1.42]
DOM24_02890: hydroxymethylglutaryl-CoA lyase [K01640; EC 4.1.3.4]
DOM24_02815: CoA transferase [K01796; EC 5.1.99.4]
DOM24_00670: long-chain-fatty-acid--CoA ligase [K01897; EC 6.2.1.3]
DOM24_08870: long-chain fatty acid--CoA ligase [K01897; EC 6.2.1.3]
DOM24_14415: long-chain fatty acid--CoA ligase [K01897; EC 6.2.1.3]
DOM24_09940: NAD(+) diphosphatase [K03426; EC 3.6.1.22]
DOM24_01655: catalase [K03781; EC 1.11.1.6]
DOM24_13505: catalase HPII [K03781; EC 1.11.1.6]
DOM24_13910: catalase [K03781; EC 1.11.1.6]
DOM24_04165: superoxide dismutase [Fe] [K04564; EC 1.15.1.1]
DOM24_12980: superoxide dismutase [K04565; EC 1.15.1.1]

This pathway is Peroxisome - Acinetobacter radioresistens.
KEGG pathway arj04146
Class: Cellular Processes > Transport and catabolism

Peroxisomes are essential organelles that play a key role in redox signalling and lipid homeostasis. They contribute to many crucial metabolic processes such as fatty acid oxidation, biosynthesis of ether lipids and free radical detoxification. The biogenesis of peroxisomes starts with the early peroxins PEX3, PEX16 and PEX19 and proceeds via several steps. The import of membrane proteins into peroxisomes needs PEX19 for recognition, targeting and insertion via docking at PEX3. Matrix proteins in the cytosol are recognized by peroxisomal targeting signals (PTS) and transported to the docking complex at the peroxisomal membrane. Peroxisomes' deficiencies lead to severe and often fatal inherited peroxisomal disorders (PD). PDs are usually classified in two groups. The first group is disorders of peroxisome biogenesis which include Zellweger syndrome, and the second group is single peroxisomal enzyme deficiencies.
